Thiamine metabolism - Enhydra lutris kenyoni (northern sea otter)
KEGG pathway elk00730
Organism: Enhydra lutris kenyoni (northern sea otter) (Eukaryotes > Animals > Mammals > Carnivora)
The steps and any description are KEGG's general ones. This genome's genes are matched to them by orthology.
Class: Metabolism > Metabolism of cofactors and vitamins

Reactions
  Thiamin monophosphate => Thiamine. Thiamin monophosphate + H2O <=> Thiamine + Orthophosphate (R02135, EC 3.1.3.1, 3.1.3.2). Catalysed by alkaline phosphatase: 111143173, ALPL (111154696); low molecular weight phosphotyrosine protein phosphatase: 111154079.
  Thiamine => Thiamin diphosphate. ATP + Thiamine <=> AMP + Thiamin diphosphate (R00619, EC 2.7.6.2). Catalysed by thiamine pyrophosphokinase: TPK1 (111152088).
  Thiamin diphosphate => Thiamin monophosphate. Thiamin diphosphate + H2O <=> Thiamin monophosphate + Orthophosphate (R00615, EC 3.6.1.15). Catalysed by nucleoside-triphosphatase: 111160507.
  Thiamin triphosphate => Thiamin diphosphate. Thiamin triphosphate + H2O <=> Thiamin diphosphate + Orthophosphate (R00618, EC 3.6.1.28). Catalysed by thiamine-triphosphatase: 111160872.
  Thiamin diphosphate => Thiamin triphosphate. Thiamin diphosphate + ADP <=> Thiamin triphosphate + AMP (R11319, EC 2.7.4.3). Catalysed by adenylate kinase: 111143296, 111143409, 111143432, 111146144, 111146225, 111148653, 111161645.
  [Enzyme]-cysteine + L-Cysteine => [Enzyme]-S-sulfanylcysteine. [Enzyme]-cysteine + L-Cysteine <=> [Enzyme]-S-sulfanylcysteine + L-Alanine (R07460, EC 2.8.1.7). Catalysed by cysteine desulfurase: NFS1 (111141778).
